Glutathione metabolism in Methylobacterium aquaticum

Class: Sulfur metabolism. Proteins placed by automatic annotation (unreviewed entries).

Member: glutathione gamma-glutamate hydrolase (EC 3.4.19.13); gamma-glutamyltransferase (EC 2.3.2.2). Genes: ggt (Maq22A_c16860, A0A0C6FD68), ggt (VP06_24585, A0A0J6S819)
  glutathione + H2O = L-cysteinylglycine + L-glutamate [RHEA:28807]
  an N-terminal (5-L-glutamyl)-[peptide] + an alpha-amino acid = 5-L-glutamyl amino acid + an N-terminal L-alpha-aminoacyl-[peptide] [RHEA:23904]
  an S-substituted glutathione + H2O = an S-substituted L-cysteinylglycine + L-glutamate [RHEA:59468]
